Pathway: Linoleic acid metabolism - Fusarium oxysporum
KEGG pathway fox00591
Organism: Fusarium oxysporum (Eukaryotes > Fungi > Ascomycetes > Sordariomycetes)
Derived from the reference map by orthology, which does not show that the pathway is active here.
Class: Metabolism > Lipid metabolism

Reactions
Phosphatidylcholine => Linoleate. Phosphatidylcholine + H2O <=> 1-Acyl-sn-glycero-3-phosphocholine + Linoleate (R07064, EC 3.1.1.4). Catalysed by TAG lipase / steryl ester hydrolase / phospholipase A2 / LPA acyltransferase: FOXG_15405; cytosolic phospholipase A2: FOXG_04155, FOXG_10088.
Linoleate => (8E,10R,12Z)-10-Hydroperoxy-8,12-octadecadienoate. Linoleate + Oxygen <=> (8E,10R,12Z)-10-Hydroperoxy-8,12-octadecadienoate (R09811, EC 1.13.11.62). Catalysed by linoleate 10R-lipoxygenase: FOXG_10645, FOXG_12909.
